A KEGG organism pathway
Organism: Oreochromis aureus (blue tilapia) (Eukaryotes > Animals > Fishes > other Teleostei)
Projected from a reference pathway through KEGG orthologs, so not all of it need apply to this organism.

[Interactions and regulation (reference wiring, genes placed by orthology)]
1-Acyl-sn-glycerol 3-phosphate activates lpar1 group (lpar1, lpar2a, 116327565 [LPAR2], 116321660 [LPAR4], 120432945 [LPAR4]).
lpar1 group activates gna12a/gna13b/116325955 [GNA13].
gna12a/gna13b/116325955 [GNA13] activates arhgef1/arhgef12a.
arhgef1/arhgef12a activates rhoab group (rhoab, rhoca, 116333806 [RHOA], 116310003 [RHOA], 116330815 [RHOA]).
rhoab group activates rock1/rock2a/116324174 [ROCK2] and diaph1/diaph2.
rhoab group inhibits rac1a group (rac1a, rac2, rac3b, 116313043 [RAC1], 116313044 [RAC1], 116313045 [RAC1], 116313046 [RAC1]).
rac1a group activates iqgap1/iqgap3/iqgap2, baiap2a/baiap2b/zgc:158689 and pak1 group (pak1, pak2b, pak4, pak5, 116318046 [PAK2], 116336249 [PAK3], 116322298 [PAK6], 116330496 [PAK6]).
rac1a group inhibits the complex of abi2b/116325679 [ABI2] + nckap1/nckap1l + cyfip2/cyfip1.
pak1 group phosphorylates arhgef6/arhgef7a/116327892 [ARHGEF7] and limk1a/limk2/116317304 [LIMK1].
pak1 group inhibits mylka group (mylka, mylk5, mylk4a, mylk4b, 116327473 [MYLK]) by phosphorylation.
arhgef6/arhgef7a/116327892 [ARHGEF7] activates git1 and rac1a group.
arhgef6/arhgef7a/116327892 [ARHGEF7] inhibits arhgef1/arhgef12a.
git1 inhibits 116323353 [PXN]/116326423 [PXN]/120443106 [PXN].
mylka group phosphorylates myl2b group (myl2b, myl2a, myl7, myl9b, myl12.2, mylpfa, mylpfb, 116311030 [MYL7], 116315980 [MYL12]).
limk1a/limk2/116317304 [LIMK1] inhibits cfl2/cfl1l/cfl1 by phosphorylation.
The complex of abi2b/116325679 [ABI2] + nckap1/nckap1l + cyfip2/cyfip1 inhibits the complex of wasf1 + brk1.
The complex of wasf1 + brk1 activates actr3b group (actr3b, arpc1a, arpc1b, arpc2, arpc4l, arpc4, arpc5b, 116324833 [ACTR2], zgc:101810, 116335012 [ACTR3], 116332344 [ACTR3], zgc:86896, 116335189 [ARPC3], 120440299 [ARPC3], 116312881 [ARPC5]).
baiap2a/baiap2b/zgc:158689 activates wasf2.
wasf2 activates actr3b group.
rock1/rock2a/116324174 [ROCK2] activates myl2b group.
rock1/rock2a/116324174 [ROCK2] phosphorylates slc9a1a/116315166 [SLC9A1], pip5k1ca group (pip5k1ca, pip5k1bb, pip5k1ba, pip4k2aa, pip4k2ca, pikfyve, 116315688 [PIP5K], 116319173 [PIP5K], 116319998 [PIP5K], 116320246 [PIP4K2], 116326639 [PIP4K2]) and limk1a/limk2/116317304 [LIMK1].
rock1/rock2a/116324174 [ROCK2] inhibits ppp1cab group (ppp1cab, ppp1cc, ppp1caa, ppp1r12a, zmp:0000001167, ppp1r12c, 116335818 [PPP1C], 116312749 [PPP1C], 116326054 [PPP1C], 116310937 [PPP1R12B]) by phosphorylation.
pip5k1ca group is linked to 116327450 [VCL]/116322801 [VCL] and actn1/actn4 via 1-Phosphatidyl-D-myo-inositol 4,5-bisphosphate/1-Phosphatidyl-1D-myo-inositol 3,4-bisphosphate.
slc9a1a/116315166 [SLC9A1] activates ezra group (ezra, ezrb, 116319183 [RDX], 116332569 [RDX], 116315143 [MSN], 116313108 [MSN]).
ppp1cab group inhibits myl2b group by dephosphorylation.
diaph1/diaph2 activates pfn2b/pfn1/116320421 [PFN].
cxcl12b/cxcl12a/120440579 [CXCL12] activates 116321542 [CXCR4]/116316555 [CXCR4].
116321542 [CXCR4]/116316555 [CXCR4] activates gna12a/gna13b/116325955 [GNA13].
f2/116325008 [F2] activates f2r group (f2r, 116315455 [F2R], 116315897 [F2R], 116315919 [F2R], 116315920 [F2R], 116315923 [F2R]).
f2r group activates gna12a/gna13b/116325955 [GNA13].
insb/ins activates egfra group (egfra, fgfr1a, fgfr2, fgfr3, fgfr4, pdgfra, pdgfrb, 116309666 [EGFR], 120434466 [EGFR], 116331432 [EGFR], 116321739 [FGFR1], 116321763 [FGFR1], si:ch211-167j9.5, 116329738 [PDGFRB]).
egfra group activates sos2/116317609 [SOS].
sos2/116317609 [SOS] activates kras group (kras, rras2, rras, mrasa, 116333285 [HRAS], zgc:55558).
kras group activates araf group (araf, braf, raf1a, mos), pik3ca group (pik3ca, pik3cb, pik3cd, pik3r1, pik3r2, zgc:158659, 116320408 [PIK3CA_B_D], 116321342 [PIK3R1_2_3], 116323500 [PIK3R1_2_3], 116318253 [PIK3R1_2_3], 116331985 [PIK3R1_2_3]) and arhgef6.
araf group phosphorylates map2k1/map2k2a/map2k2b.
map2k1/map2k2a/map2k2b phosphorylates mapk1/mapk3.
mapk1/mapk3 inhibits rock1/rock2a/116324174 [ROCK2] by phosphorylation.
arhgef6 activates rac1a group.
egf group (egf, fgf1a, fgf2, fgf22, fgf17, fgf8a, fgf20a, fgf24, fgf6b, fgf10b, fgf20b, fgf7, fgf18a, fgf8b, fgf16, fgf3, fgf4, fgf5, fgf19, fgf21, fgf23, pdgfab, pdgfc, pdgfd, 116309367 [FGF1], 116317850 [FGF], 116336279 [FGF], 116335188 [FGF], 116336273 [FGF23], 116312442 [PDGFA], si:ch211-79m20.1) activates egfra group.
fn1a/fn1b activates itga1 group (itga1, itga2b, itga3b, itga4, itga5, itga6b, itga6a, itga7, itga8, itga9, itga10, itga11b, itga11a, itgav, itgb2, itgb3a, itgb4, itgb5, itgb6, itgb8, 116311034 [ITGA2], 116319395 [ITGA3], 116327016 [ITGA5], 116321606 [ITGA6], 116331498 [ITGAL], 116331532 [ITGAL], 116320255 [ITGAL], 116327626 [ITGAM], 116327637 [ITGAM], 116327654 [ITGAM], 116327655 [ITGAM], 116316391 [ITGAM], 116316845 [ITGAM], 116317816 [ITGAM], 116317818 [ITGAM], 116317820 [ITGAM], 116317822 [ITGAM], 116320067 [ITGAM], 116320069 [ITGAM], 116320073 [ITGAM], 116320082 [ITGAM], 116331628 [ITGB1], 116329797 [ITGB3]).
itga1 group activates src/116319432 [SRC] and the complex of crkl/crk/116326373 [CRK] + bcar1 + ptk2aa/116329849 [PTK2].
src/116319432 [SRC] phosphorylates arhgap35b/arhgap35a.
arhgap35b/arhgap35a inhibits rhoab group.
The complex of crkl/crk/116326373 [CRK] + bcar1 + ptk2aa/116329849 [PTK2] activates dock1.
dock1 activates rac1a group.
Acetylcholine activates bdkrb1 group (bdkrb1, chrm2a, chrm3a, chrm4a, chrm4b, chrm5a, 116328227 [BDKRB2], 116328229 [BDKRB2], 116328230 [BDKRB2], 116330574 [BDKRB2], 116330575 [BDKRB2], 120434689 [BDKRB2], 120434690 [BDKRB2], 120434702 [BDKRB2], 120434980 [BDKRB2], 116326110 [BDKRB2], 116318347 [CHRM2], 116320237 [CHRM3], 116325275 [CHRM5]).
bdkrb1 group activates gng12b/gng12a/116315657 [GNG12].
gng12b/gng12a/116315657 [GNG12] activates fgd1/fgd and pak1 group.
fgd1/fgd activates cdc42l group (cdc42l, cdc42, 116311865 [CDC42], 116311878 [CDC42], 116312086 [CDC42], 116312096 [CDC42], 116312105 [CDC42], 116312122 [CDC42], 116319509 [CDC42]).
cdc42l group activates pak1 group, iqgap1/iqgap3/iqgap2, 116312213 [DIAPH3] and waslb/si:dkey-197j19.6/116319277 [WASL].
116312213 [DIAPH3] activates baiap2a/baiap2b/zgc:158689.
baiap2a/baiap2b/zgc:158689 activates enah.
waslb/si:dkey-197j19.6/116319277 [WASL] activates actr3b group.
kng1 activates bdkrb1 group.
c5 group (c5, c6.2, c7a, c7b, c8a, c8g, c9, 116314279 [C8B]) activates akt3b group (akt3b, akt1, akt2, akt3a, 116311852 [AKT]).
akt3b group activates rgcc/si:dkey-27i16.2 by phosphorylation.
rgcc/si:dkey-27i16.2 activates rhoab group.
vav3a group (vav3a, vav2, 116323525 [VAV], 116313389 [VAV], 116331402 [TIAM1]) is linked to pik3ca group via Phosphatidylinositol-3,4,5-trisphosphate.
vav3a group activates rac1a group.
apc/apc2 activates spata13/arhgef4.
spata13/arhgef4 activates rac1a group.
actb2 group (actb2, 116335297 [ACTB_G1], 116335299 [ACTB_G1], 116335309 [ACTB_G1]) binds actr3b group.
actb2 group binds cfl2/cfl1l/cfl1, pfn2b/pfn1/116320421 [PFN] and tmsb2/116323112 [TMSB4].
ssh2b group (ssh2b, ssh1b, ssh2a, ssh1a, si:ch211-203d1.3) dephosphorylates cfl2/cfl1l/cfl1.
myh11a group (myh11a, 116327140 [MYH9s], 116310838 [MYH9s], 116310871 [MYH9s], 116326863 [MYH9s]) binds actb2 group and myl2b group.
116327450 [VCL]/116322801 [VCL] is linked to pip5k1ca group via 1-Phosphatidyl-D-myo-inositol 4,5-bisphosphate/1-Phosphatidyl-1D-myo-inositol 3,4-bisphosphate.
pip5k1ca group inhibits scinlb group (scinlb, scinla, gsna, scin).

[Genes]
lpar1 (116330842): lysophosphatidic acid receptor 1 [K04289]
116327565: lysophosphatidic acid receptor 2-like [K04291]
lpar2a (116317703): lysophosphatidic acid receptor 2a isoform X1 [K04291]
116321660: lysophosphatidic acid receptor 6-like isoform X1 [K04275]
120432945: lysophosphatidic acid receptor 6-like [K04275]
cxcl12b (116310602): chemokine (C-X-C motif) ligand 12b (stromal cell-derived factor 1) [K10031]
cxcl12a (116319633): chemokine (C-X-C motif) ligand 12a (stromal cell-derived factor 1) [K10031]
120440579: stromal cell-derived factor 1-like [K10031]
116321542: C-X-C chemokine receptor type 4-like [K04189]
116316555: C-X-C chemokine receptor type 4-like isoform X1 [K04189]
f2 (116325006): prothrombin [K01313; EC 3.4.21.5]
116325008: prothrombin-like [K01313; EC 3.4.21.5]
116315455: proteinase-activated receptor 1-like [K03914]
f2r (116315485): proteinase-activated receptor 1 isoform X1 [K03914]
116315897: proteinase-activated receptor 1-like [K03914]
116315919: proteinase-activated receptor 1-like [K03914]
116315920: proteinase-activated receptor 1-like [K03914]
116315923: proteinase-activated receptor 1-like [K03914]
insb (116315148): preproinsulin b [K04526]
ins (116335737): insulin [K04526]
egf (116335758): pro-epidermal growth factor [K04357]
116309367: putative fibroblast growth factor 1 isoform X1 [K18496]
fgf1a (116324528): putative fibroblast growth factor 1 isoform X1 [K18496]
fgf2 (116322839): fibroblast growth factor 2 [K18497]
fgf22 (116327912): fibroblast growth factor 22 [K04358]
fgf17 (116328102): fibroblast growth factor 17 [K04358]
fgf8a (116310432): fibroblast growth factor 8 isoform X2 [K04358]
fgf20a (116310557): fibroblast growth factor 20a [K04358]
fgf24 (116322815): fibroblast growth factor 24 isoform X1 [K04358]
fgf6b (116334899): fibroblast growth factor 6b [K04358]
fgf10b (116310977): fibroblast growth factor 10b [K04358]
fgf20b (116329441): fibroblast growth factor 20b [K04358]
fgf7 (116311728): fibroblast growth factor 7 [K04358]
116317850: fibroblast growth factor 4-like [K04358]
fgf18a (116336024): fibroblast growth factor 18a isoform X2 [K04358]
fgf8b (116330418): fibroblast growth factor 8b [K04358]
116336279: fibroblast growth factor 6-like [K04358]
fgf16 (116324602): fibroblast growth factor 16 [K04358]
fgf3 (116332732): fibroblast growth factor 3 [K04358]
fgf4 (116332733): fibroblast growth factor 4 isoform X1 [K04358]
fgf5 (120442937): fibroblast growth factor 5 [K04358]
116335188: uncharacterized protein LOC116335188 [K04358]
fgf19 (116332735): fibroblast growth factor 19 isoform X2 [K22603]
fgf21 (116319856): fibroblast growth factor 21 [K22429]
fgf23 (116334847): fibroblast growth factor 23 [K22428]
116336273: fibroblast growth factor 23-like isoform X1 [K22428]
pdgfab (116321448): platelet-derived growth factor alpha polypeptide b [K04359]
116312442: platelet-derived growth factor subunit A-like [K04359]
si:ch211-79m20.1 (116312594): uncharacterized protein si:ch211-79m20.1 [K17386]
pdgfc (116334477): platelet-derived growth factor C [K05450]
pdgfd (116323003): platelet-derived growth factor D isoform X2 [K05450]
116309666: melanoma receptor tyrosine-protein kinase-like [K04361; EC 2.7.10.1]
egfra (116316230): epidermal growth factor receptor [K04361; EC 2.7.10.1]
120434466: epidermal growth factor receptor-like [K04361; EC 2.7.10.1]
116331432: epidermal growth factor receptor-like isoform X1 [K04361; EC 2.7.10.1]
116321739: fibroblast growth factor receptor 1-A-like isoform X1 [K04362; EC 2.7.10.1]
116321763: fibroblast growth factor receptor 1-A-like isoform X1 [K04362; EC 2.7.10.1]
fgfr1a (116313544): fibroblast growth factor receptor 1-A isoform X1 [K04362; EC 2.7.10.1]
si:ch211-167j9.5 (116311454): tyrosine kinase receptor Cad96Ca [K05093; EC 2.7.10.1]
fgfr2 (116318595): fibroblast growth factor receptor 2 isoform X1 [K05093; EC 2.7.10.1]
fgfr3 (116329031): fibroblast growth factor receptor 3 isoform X8 [K05094; EC 2.7.10.1]
fgfr4 (116319020): fibroblast growth factor receptor 4 [K05095; EC 2.7.10.1]
pdgfra (116331096): platelet-derived growth factor receptor alpha isoform X1 [K04363; EC 2.7.10.1]
pdgfrb (116329079): platelet-derived growth factor receptor beta [K05089; EC 2.7.10.1]
116329738: platelet-derived growth factor receptor beta-like [K05089; EC 2.7.10.1]
fn1a (116312576): fibronectin 1a [K05717]
fn1b (116311691): fibronectin 1b isoform X2 [K05717]
itga1 (116331853): integrin alpha-1 [K06480]
116311034: integrin alpha-2 isoform X1 [K06481]
itga2b (116319385): integrin alpha-IIb isoform X1 [K06476]
116319395: integrin alpha-3-like isoform X2 [K06482]
itga3b (116320155): integrin alpha-3b [K06482]
itga4 (116321565): integrin alpha-4 [K06483]
itga5 (116322008): integrin alpha-5 [K06484]
116327016: integrin alpha-5-like [K06484]
116321606: integrin alpha-6-like isoform X1 [K06485]
itga6b (116316271): integrin alpha-6b [K06485]
itga6a (116322867): integrin alpha-6 isoform X1 [K06485]
itga7 (116320706): integrin alpha-7 isoform X3 [K06583]
itga8 (116325398): integrin alpha-8 [K06584]
itga9 (116314167): integrin alpha-9 [K06585]
itga10 (116315675): integrin alpha-10 [K06586]
itga11b (116327759): integrin alpha-11 [K06587]
itga11a (116323966): integrin alpha-11a [K06587]
itgav (116312449): LOW QUALITY PROTEIN: integrin alpha-V [K06487]
116331498: integrin alpha-M-like isoform X1 [K05718]
116331532: integrin alpha-L-like isoform X1 [K05718]
116320255: integrin alpha-L-like [K05718]
116327626: integrin alpha-M-like [K06461]
116327637: integrin alpha-M-like [K06461]
116327654: integrin alpha-M-like [K06461]
116327655: integrin alpha-M-like [K06461]
116316391: integrin alpha-M-like [K06461]
116316845: integrin alpha-M-like [K06461]
116317816: integrin alpha-X-like [K06461]
116317818: integrin alpha-M-like [K06461]
116317820: integrin alpha-M-like [K06461]
116317822: integrin alpha-M-like [K06461]
116320067: integrin alpha-M-like [K06461]
116320069: integrin alpha-M-like [K06461]
116320073: integrin alpha-M-like [K06461]
116320082: integrin alpha-M-like [K06461]
116331628: integrin beta-1-like [K05719]
itgb2 (116325914): integrin beta-2 isoform X1 [K06464]
116329797: integrin beta-3 [K06493]
itgb3a (116330957): integrin beta-3a isoform X1 [K06493]
itgb4 (116330865): integrin beta-4 isoform X1 [K06525]
itgb5 (116335399): integrin beta-5 [K06588]
itgb6 (116311695): integrin beta-6 [K06589]
itgb8 (116333678): integrin beta-8 isoform X2 [K06591]
kng1 (116315476): kininogen-1 isoform X1 [K03898]
116328227: B2 bradykinin receptor-like [K03916]
116328229: B2 bradykinin receptor-like isoform X1 [K03916]
116328230: B2 bradykinin receptor-like [K03916]
116330574: B2 bradykinin receptor-like [K03916]
116330575: B2 bradykinin receptor-like [K03916]
120434689: B2 bradykinin receptor-like isoform X1 [K03916]
120434690: B2 bradykinin receptor-like [K03916]
bdkrb1 (120434701): B1 bradykinin receptor [K03916]
120434702: B2 bradykinin receptor-like [K03916]
120434980: B2 bradykinin receptor-like isoform X1 [K03916]
116326110: B2 bradykinin receptor-like [K03916]
116318347: muscarinic acetylcholine receptor M2-like [K04130]
chrm2a (116318498): muscarinic acetylcholine receptor M2a [K04130]
chrm3a (116322248): muscarinic acetylcholine receptor M3 [K04131]
116320237: muscarinic acetylcholine receptor M3 [K04131]
chrm4a (116310404): muscarinic acetylcholine receptor M4 [K04132]
chrm4b (116329717): muscarinic acetylcholine receptor M2 [K04132]
chrm5a (116322385): muscarinic acetylcholine receptor M5a [K04133]
116325275: muscarinic acetylcholine receptor M5-like [K04133]
c5 (116328426): complement C5 isoform X1 [K03994]
c6.2 (116324888): complement component C6 [K03995]
c7a (116310540): complement component C7 [K03996]
c7b (116324930): complement component 7b [K03996]
c8a (116314760): complement component C8 alpha chain [K03997]
116314279: uncharacterized protein LOC116314279 [K03998]
c8g (116328269): complement component C8 gamma chain [K03999]
c9 (116316090): complement component C9 [K04000]
gna12a (116312366): guanine nucleotide-binding protein subunit alpha-12a isoform X1 [K04346]
116325955: guanine nucleotide-binding protein subunit alpha-13 [K04639]
gna13b (116332737): guanine nucleotide-binding protein subunit alpha-13b [K04639]
116315657: guanine nucleotide-binding protein G(I)/G(S)/G(O) subunit gamma-7-like [K04347]
gng12b (116334444): guanine nucleotide-binding protein G(I)/G(S)/G(O) subunit gamma-12 [K04347]
gng12a (116314312): guanine nucleotide-binding protein G(I)/G(S)/G(O) subunit gamma-12a [K04347]
fgd1 (116335445): FYVE, RhoGEF and PH domain-containing protein 1 isoform X1 [K05720]
fgd (116331128): faciogenital dysplasia isoform X5 [K05722]
ptk2aa (116322622): protein tyrosine kinase 2aa isoform X2 [K05725; EC 2.7.10.2]
116329849: focal adhesion kinase 1 isoform X3 [K05725; EC 2.7.10.2]
bcar1 (116330994): breast cancer anti-estrogen resistance protein 1 isoform X1 [K05726]
crkl (116335173): crk-like protein [K04438]
crk (116323713): adapter molecule crk [K04438]
116326373: adapter molecule crk-like [K04438]
dock1 (116328787): dedicator of cytokinesis protein 1 [K13708]
src (116321992): proto-oncogene tyrosine-protein kinase Src [K05704; EC 2.7.10.2]
116319432: proto-oncogene tyrosine-protein kinase Src-like isoform X1 [K05704; EC 2.7.10.2]
116317609: son of sevenless homolog 1 [K03099]
sos2 (116318064): son of sevenless homolog 2 [K03099]
116333285: GTPase HRas [K02833]
kras (116335507): GTPase KRas isoform X3 [K07827]
zgc:55558 (116314581): zgc:55558 [K07827]
rras2 (116327189): ras-related protein R-Ras2 isoform X1 [K07830]
rras (116332738): ras-related protein R-Ras isoform X1 [K07830]
mrasa (116327855): ras-related protein M-Ras [K07831]
arhgef6 (116317573): rho guanine nucleotide exchange factor 6 isoform X1 [K05729]
pik3ca (116315474): phosphatidylinositol 4,5-bisphosphate 3-kinase catalytic subunit alpha isoform [K00922; EC 2.7.1.153]
pik3cb (116321621): phosphatidylinositol 4,5-bisphosphate 3-kinase catalytic subunit beta isoform isoform X2 [K00922; EC 2.7.1.153]
zgc:158659 (116327817): phosphatidylinositol 4,5-bisphosphate 3-kinase catalytic subunit alpha isoform [K00922; EC 2.7.1.153]
pik3cd (116309708): phosphatidylinositol 4,5-bisphosphate 3-kinase catalytic subunit delta isoform [K00922; EC 2.7.1.153]
116320408: phosphatidylinositol 4,5-bisphosphate 3-kinase catalytic subunit alpha isoform [K00922; EC 2.7.1.153]
116321342: phosphatidylinositol 3-kinase regulatory subunit alpha-like [K02649]
pik3r1 (116310476): phosphatidylinositol 3-kinase regulatory subunit alpha isoform X1 [K02649]
116323500: phosphatidylinositol 3-kinase regulatory subunit gamma-like isoform X1 [K02649]
116318253: phosphatidylinositol 3-kinase regulatory subunit beta-like [K02649]
pik3r2 (116314245): phosphatidylinositol 3-kinase regulatory subunit beta [K02649]
116331985: phosphatidylinositol 3-kinase regulatory subunit gamma-like [K02649]
116323525: proto-oncogene vav isoform X1 [K05730]
vav3a (116335748): guanine nucleotide exchange factor VAV3 [K05730]
116313389: guanine nucleotide exchange factor VAV3-like isoform X6 [K05730]
vav2 (116319622): guanine nucleotide exchange factor VAV2 isoform X7 [K05730]
116331402: T-lymphoma invasion and metastasis-inducing protein 1-like isoform X1 [K05731]
araf (116316356): serine/threonine-protein kinase A-Raf [K08845; EC 2.7.11.1]
braf (116309641): serine/threonine-protein kinase B-raf isoform X2 [K04365; EC 2.7.11.1]
raf1a (116331070): raf-1 proto-oncogene, serine/threonine kinase a isoform X1 [K04366; EC 2.7.11.1]
mos (116320076): proto-oncogene serine/threonine-protein kinase mos [K04367; EC 2.7.11.1]
map2k1 (116326184): dual specificity mitogen-activated protein kinase kinase 1 [K04368; EC 2.7.12.2]
map2k2a (116310020): dual specificity mitogen-activated protein kinase kinase 2a [K04369; EC 2.7.12.2]
map2k2b (116319019): dual specificity mitogen-activated protein kinase kinase 2b [K04369; EC 2.7.12.2]
mapk1 (116333371): mitogen-activated protein kinase 1 [K04371; EC 2.7.11.24]
mapk3 (116314562): mitogen-activated protein kinase 3 [K04371; EC 2.7.11.24]
akt3b (116321465): RAC-gamma serine/threonine-protein kinase [K04456; EC 2.7.11.1]
akt1 (116322356): RAC-alpha serine/threonine-protein kinase [K04456; EC 2.7.11.1]
116311852: RAC-beta serine/threonine-protein kinase-like isoform X1 [K04456; EC 2.7.11.1]
akt2 (116313841): RAC-beta serine/threonine-protein kinase [K04456; EC 2.7.11.1]
akt3a (116325758): RAC-gamma serine/threonine-protein kinase [K04456; EC 2.7.11.1]
rgcc (116310483): regulator of cell cycle RGCC [K26108]
si:dkey-27i16.2 (116324621): regulator of cell cycle RGCC-like [K26108]
arhgef1 (116309530): rho guanine nucleotide exchange factor 1b isoform X1 [K12330]
arhgef12a (116328161): rho guanine nucleotide exchange factor 12 isoform X1 [K07532]
arhgap35b (116330313): rho GTPase-activating protein 35 [K05732]
arhgap35a (116314726): rho GTPase-activating protein 35 [K05732]
116333806: rho-related GTP-binding protein RhoA-B [K04513]
116310003: rho-related GTP-binding protein RhoA-C [K04513]
rhoab (116324669): rho-related GTP-binding protein RhoA-B [K04513]
116330815: rho-related GTP-binding protein RhoA-C-like [K04513]
rhoca (116319540): ras homolog family member Ca [K04513]
116313043: ras-related C3 botulinum toxin substrate 1-like [K04392]
116313044: ras-related C3 botulinum toxin substrate 1-like isoform X1 [K04392]
116313045: ras-related C3 botulinum toxin substrate 1-like [K04392]
116313046: ras-related C3 botulinum toxin substrate 1-like [K04392]
rac1a (116320129): ras-related C3 botulinum toxin substrate 1 [K04392]
rac2 (116317352): ras-related C3 botulinum toxin substrate 2 [K07860]
rac3b (116320085): ras-related C3 botulinum toxin substrate 3b [K07861]
116311865: cell division control protein 42 homolog isoform X2 [K04393]
116311878: cell division control protein 42 homolog isoform X1 [K04393]
cdc42l (116323818): cell division cycle 42, like [K04393]
116312086: cdc42 homolog [K04393]
116312096: cell division control protein 42 homolog isoform X2 [K04393]
116312105: cell division control protein 42 homolog isoform X1 [K04393]
116312122: cell division control protein 42 homolog [K04393]
116319509: cell division control protein 42 homolog [K04393]
cdc42 (116327007): cell division control protein 42 homolog [K04393]
pak1 (116311899): serine/threonine-protein kinase PAK 1 isoform X1 [K04409; EC 2.7.11.1]
116318046: serine/threonine-protein kinase PAK 2-like isoform X1 [K04410; EC 2.7.11.1]
pak2b (116331124): serine/threonine-protein kinase PAK 2b [K04410; EC 2.7.11.1]
116336249: serine/threonine-protein kinase PAK 3 isoform X1 [K05733; EC 2.7.11.1]
pak4 (116320345): serine/threonine-protein kinase PAK 4 [K05734; EC 2.7.11.1]
pak5 (116332257): serine/threonine-protein kinase PAK 5 isoform X1 [K05736; EC 2.7.11.1]
116322298: serine/threonine-protein kinase PAK 6 [K05735; EC 2.7.11.1]
116330496: serine/threonine-protein kinase PAK 6-like isoform X1 [K05735; EC 2.7.11.1]
arhgef7a (116316073): rho guanine nucleotide exchange factor 7a isoform X1 [K13710]
116327892: rho guanine nucleotide exchange factor 7-like isoform X1 [K13710]
git1 (116331874): ARF GTPase-activating protein GIT1 isoform X2 [K05737]
rock1 (116316202): rho-associated protein kinase 1 isoform X1 [K04514; EC 2.7.11.39]
116324174: rho-associated protein kinase 2-like isoform X1 [K17388; EC 2.7.11.39]
rock2a (116325287): rho-associated protein kinase 2 isoform X1 [K17388; EC 2.7.11.39]
116327473: myosin light chain kinase, smooth muscle-like isoform X1 [K00907; EC 2.7.11.18]
mylka (116327386): myosin light chain kinase, smooth muscle [K00907; EC 2.7.11.18]
mylk5 (116312478): myosin light chain kinase, smooth muscle isoform X1 [K00907; EC 2.7.11.18]
mylk4a (116318706): myosin light chain kinase 3 isoform X1 [K00907; EC 2.7.11.18]
mylk4b (116314400): myosin light chain kinase 3 [K00907; EC 2.7.11.18]
ppp1cab (116327630): protein phosphatase 1, catalytic subunit, alpha isozyme b [K06269; EC 3.1.3.16]
ppp1cc (116322661): serine/threonine-protein phosphatase PP1-gamma catalytic subunit A [K06269; EC 3.1.3.16]
ppp1caa (116328917): protein phosphatase 1, catalytic subunit, alpha isozyme a [K06269; EC 3.1.3.16]
116335818: serine/threonine-protein phosphatase PP1-beta catalytic subunit [K06269; EC 3.1.3.16]
116312749: serine/threonine-protein phosphatase PP1-beta catalytic subunit-like [K06269; EC 3.1.3.16]
116326054: serine/threonine-protein phosphatase PP1-beta catalytic subunit-like [K06269; EC 3.1.3.16]
ppp1r12a (116325451): protein phosphatase 1 regulatory subunit 12A isoform X1 [K06270]
zmp:0000001167 (116326292): protein phosphatase 1 regulatory subunit 12A isoform X1 [K06270]
116310937: protein phosphatase 1 regulatory subunit 12B-like isoform X1 [K12329]
ppp1r12c (116331485): protein phosphatase 1 regulatory subunit 12C isoform X1 [K17457]
myl2b (116322671): myosin, light chain 2b, regulatory, cardiac, slow [K10351]
myl2a (116326444): myosin regulatory light chain 2a [K10351]
116311030: myosin regulatory light chain 2, atrial isoform-like [K12754]
myl7 (116311031): myosin regulatory light chain 2, atrial isoform [K12754]
myl9b (116326426): myosin regulatory light polypeptide 9b [K12755]
116315980: myosin regulatory light chain 2, smooth muscle minor isoform [K12757]
myl12.2 (116316915): myosin, light chain 12, genome duplicate 2 [K12757]
mylpfa (116328760): myosin light chain, phosphorylatable, fast skeletal muscle a [K12758]
mylpfb (116335115): myosin light chain, phosphorylatable, fast skeletal muscle b [K12758]
116327140: myosin-10 isoform X1 [K10352]
116310838: myosin-10-like isoform X2 [K10352]
116310871: myosin-9-like isoform X1 [K10352]
myh11a (116331286): myosin-11a isoform X1 [K10352]
116326863: myosin-9-like isoform X1 [K10352]
diaph1 (116335261): protein diaphanous homolog 1 isoform X1 [K05740]
diaph2 (116317603): protein diaphanous homolog 2 isoform X1 [K05741]
116315166: Na(+)/H(+) exchanger beta-like [K05742]
slc9a1a (116320903): sodium/hydrogen exchanger 1 isoform X1 [K05742]
116315688: phosphatidylinositol 4-phosphate 5-kinase type-1 alpha-like [K00889; EC 2.7.1.68]
pip5k1ca (116327917): phosphatidylinositol 4-phosphate 5-kinase type-1 gamma isoform X1 [K00889; EC 2.7.1.68]
pip5k1bb (116317468): phosphatidylinositol 4-phosphate 5-kinase type-1 beta [K00889; EC 2.7.1.68]
116319173: phosphatidylinositol 4-phosphate 5-kinase type-1 gamma-like isoform X1 [K00889; EC 2.7.1.68]
pip5k1ba (116324908): phosphatidylinositol-4-phosphate 5-kinase, type I, beta a isoform X1 [K00889; EC 2.7.1.68]
116319998: phosphatidylinositol 4-phosphate 5-kinase type-1 alpha-like [K00889; EC 2.7.1.68]
pip4k2aa (116328268): phosphatidylinositol 5-phosphate 4-kinase type-2 alpha [K00920; EC 2.7.1.149]
pip4k2ca (116336555): phosphatidylinositol 5-phosphate 4-kinase type-2 gamma [K00920; EC 2.7.1.149]
116320246: phosphatidylinositol 5-phosphate 4-kinase type-2 beta [K00920; EC 2.7.1.149]
116326639: phosphatidylinositol 5-phosphate 4-kinase type-2 gamma-like [K00920; EC 2.7.1.149]
pikfyve (116326814): 1-phosphatidylinositol 3-phosphate 5-kinase isoform X3 [K00921; EC 2.7.1.150]
116317304: LIM domain kinase 1-like isoform X2 [K05743; EC 2.7.11.1]
limk1a (116314790): LIM domain kinase 1a isoform X2 [K05743; EC 2.7.11.1]
limk2 (116332444): LIM domain kinase 2 [K05744; EC 2.7.11.1]
116312213: protein diaphanous homolog 3 isoform X2 [K05745]
zgc:158689 (116315677): brain-specific angiogenesis inhibitor 1-associated protein 2 [K05627]
baiap2a (116317640): brain-specific angiogenesis inhibitor 1-associated protein 2a isoform X1 [K05627]
baiap2b (116323482): brain-specific angiogenesis inhibitor 1-associated protein 2 isoform X1 [K05627]
enah (116314227): protein enabled homolog isoform X1 [K05746]
si:dkey-197j19.6 (116333867): neural Wiskott-Aldrich syndrome protein [K23612]
waslb (116309839): LOW QUALITY PROTEIN: WASP like actin nucleation promoting factor b [K23612]
116319277: neural Wiskott-Aldrich syndrome protein-like isoform X1 [K23612]
wasf2 (116312023): wiskott-Aldrich syndrome protein family member 2 [K05748]
cyfip2 (116315161): cytoplasmic FMR1-interacting protein 2 isoform X1 [K05749]
cyfip1 (116312998): cytoplasmic FMR1-interacting protein 1 homolog [K05749]
nckap1 (116309930): nck-associated protein 1 isoform X1 [K05750]
nckap1l (116320722): nck-associated protein 1-like [K05750]
abi2b (116312255): abl interactor 2b isoform X1 [K05751]
116325679: abl interactor 2-like isoform X1 [K05751]
brk1 (116334202): probable protein BRICK1 [K05752]
wasf1 (116310665): wiskott-Aldrich syndrome protein family member 1 isoform X1 [K05753]
116324833: actin-related protein 2-B [K17260]
zgc:101810 (116314333): actin-related protein 2 isoform X1 [K17260]
116335012: actin-related protein 3-like [K18584]
actr3b (116336533): actin-related protein 3B [K18584]
116332344: actin-related protein 3 [K18584]
arpc1a (116335301): actin-related protein 2/3 complex subunit 1A [K05757]
arpc1b (116335303): actin-related protein 2/3 complex subunit 1B [K05757]
zgc:86896 (116332745): actin-related protein 2/3 complex subunit 1A-A isoform X1 [K05757]
arpc2 (116323115): actin-related protein 2/3 complex subunit 2 [K05758]
116335189: actin-related protein 2/3 complex subunit 3-A [K05756]
120440299: actin-related protein 2/3 complex subunit 3-A-like [K05756]
arpc4l (116327108): actin related protein 2/3 complex, subunit 4, like [K05755]
arpc4 (116333895): actin-related protein 2/3 complex subunit 4 [K05755]
arpc5b (116335069): actin-related protein 2/3 complex subunit 5b [K05754]
116312881: actin-related protein 2/3 complex subunit 5-A-like [K05754]
actb2 (116327867): actin, cytoplasmic 2 [K05692]
116335297: actin, cytoplasmic 1-like [K05692]
116335299: actin, cytoplasmic 1-like [K05692]
116335309: actin, cytoplasmic 2 [K05692]
pfn2b (116334667): profilin-2-like isoform X1 [K05759]
pfn1 (116329658): profilin-1 [K05759]
116320421: profilin-2-like isoform X1 [K05759]
116323353: paxillin-like [K05760]
116326423: paxillin-like isoform X2 [K05760]
120443106: formin-like protein 20 [K05760]
ezra (116318080): ezrin a [K08007]
ezrb (116324144): ezrin b [K08007]
116319183: radixin [K05762]
116332569: radixin [K05762]
116315143: moesin-like isoform X5 [K05763]
116313108: moesin isoform X1 [K05763]
tmsb2 (116315142): thymosin beta isoform X2 [K05764]
116323112: thymosin beta-12 [K05764]
cfl2 (116311262): cofilin-2 [K05765]
cfl1l (116318509): non-muscle cofilin 1-like [K05765]
cfl1 (116325611): cofilin-1 [K05765]
ssh2b (116334037): protein phosphatase Slingshot homolog 2b isoform X2 [K05766; EC 3.1.3.16, 3.1.3.48]
ssh1b (116322393): protein phosphatase Slingshot homolog 1 [K05766; EC 3.1.3.16, 3.1.3.48]
si:ch211-203d1.3 (116324093): protein phosphatase Slingshot homolog 3 [K05766; EC 3.1.3.16, 3.1.3.48]
ssh2a (116331728): protein phosphatase Slingshot homolog 2 isoform X1 [K05766; EC 3.1.3.16, 3.1.3.48]
ssh1a (116332488): protein phosphatase Slingshot homolog 1 isoform X1 [K05766; EC 3.1.3.16, 3.1.3.48]
116327450: vinculin [K05700]
116322801: vinculin-like isoform X1 [K05700]
iqgap1 (116333021): ras GTPase-activating-like protein IQGAP1 [K16848]
iqgap3 (116327507): ras GTPase-activating-like protein IQGAP3 isoform X1 [K05767]
iqgap2 (116317451): ras GTPase-activating-like protein IQGAP2 [K05767]
scinlb (116328050): scinderin like b [K05768]
scinla (116334427): scinderin like a [K05768]
gsna (116319615): gelsolin a [K05768]
scin (116331422): adseverin [K05768]
actn1 (116315223): alpha-actinin-1 isoform X1 [K05699]
actn4 (116321820): alpha-actinin-4 isoform X1 [K05699]
apc (116321852): adenomatous polyposis coli protein isoform X2 [K02085]
apc2 (116333058): adenomatous polyposis coli protein 2 [K02085]
spata13 (116319751): uncharacterized protein spata13 isoform X1 [K05769]
arhgef4 (116320083): rho guanine nucleotide exchange factor 4 isoform X1 [K05769]

[Compounds on the reference map, across all species]
1-Acyl-sn-glycerol 3-phosphate; Acetylcholine; 1-Phosphatidyl-D-myo-inositol 4,5-bisphosphate; Phosphatidylinositol-3,4,5-trisphosphate; 1-Phosphatidyl-1D-myo-inositol 3,4-bisphosphate

This pathway is Regulation of actin cytoskeleton - Oreochromis aureus (blue tilapia).
KEGG pathway oau04810
Class: Cellular Processes > Cell motility

[Related pathways]
MAPK signaling pathway; Focal adhesion; Adherens junction
